Organism: Lacimicrobium alkaliphilum. Proteins placed by automatic annotation (unreviewed entries).

Sub-pathway: L-homocysteine from S-adenosyl-L-homocysteine
Step 1 of 1: adenosylhomocysteinase (EC 3.13.2.1). Genes: ahcY (AT746_03085, A0A0U2ZFY6)
  S-adenosyl-L-homocysteine + H2O = L-homocysteine + adenosine [RHEA:21708]

Pathway: L-homocysteine biosynthesis (amino-acid biosynthesis) in Lacimicrobium alkaliphilum.
